Central Metabolism in Aureimonas ureilytica NS365
Subsystem of EMBL GEMs Aureimonas ureilytica NS365, a genome-scale metabolic model of Aureimonas ureilytica NS365. It holds 4 reactions and 7 genes.
The model file names no subsystems; reactions are grouped by the subsystem or pathway that their identifiers have in BiGG, VMH, KEGG or MetaCyc, so a group may be only a fragment of its pathway.

1. Glycerol-3-phosphate dehydrogenase (FAD) (G3PD), EC 1.1.99.5
   FAD + Glycerol 3-phosphate → Dihydroxyacetone phosphate + FADH2  (cytosol)
   Genes: WP_058599858.1 or WP_058599924.1

2. Inositol 2-dehydrogenase (INS2D), EC 1.1.1.18
   Myo-Inositol + NAD+ → H+ + NADH + 2-Inosose  (cytosol)
   Genes: WP_058599333.1 or WP_058600432.1 or WP_058600943.1

3. Pyruvate,phosphate dikinase. (PPDK), EC 2.7.9.1
   ATP + Phosphate + Pyruvate → AMP + H+ + Phosphoenolpyruvate + Diphosphate  (cytosol)
   Genes: WP_058599545.1

4. Ribulose-bisphosphate carboxylase (RBPC), EC 4.1.1.39
   CO2 + H2O + D-Ribulose 1,5-bisphosphate → 2 3-Phospho-D-glycerate + 2 H+  (cytosol)
   Genes: WP_082684452.1

Genes: WP_058599858.1, WP_058599924.1, WP_058599333.1, WP_058600432.1, WP_058600943.1, WP_058599545.1, WP_082684452.1